Organism: Aurantiacibacter gangjinensis. Proteins placed by automatic annotation (unreviewed entries).

Sub-pathway: heme O from protoheme
Step 1 of 1: heme o synthase (EC 2.5.1.141). Genes: ctaB (AAW01_11875, A0A0G9MMX8)
  heme b + (2E,6E)-farnesyl diphosphate + H2O = Fe(II)-heme o + diphosphate [RHEA:28070]

Pathway: heme O biosynthesis (porphyrin-containing compound metabolism) in Aurantiacibacter gangjinensis.
